Limonene and pinene degradation in unclassified Prevotella (metagenomic species pangenome msp_0549)
Subsystem of Gut microbiome atlas model msp_0549, a genome-scale metabolic model of unclassified Prevotella (metagenomic species pangenome msp_0549). It holds 4 reactions.
The model file names no subsystems; reactions are grouped by the subsystem or pathway that their identifiers have in BiGG, VMH, KEGG or MetaCyc, so a group may be only a fragment of its pathway.

1. Aldehyde:NAD+ oxidoreductase (rxn04234), EC 1.2.1.3
   H2O + NAD + Perillaldehyde → NADH + 2 H+ + Perillic acid  (cytosol)

2. cis-2-Methyl-5-isopropylhexa-2,5-dienoyl-CoA hydro-lyase (rxn04274), EC 4.2.1.17
   H2O + cis-2-Methyl-5-isopropylhexa-2,5-dienoyl-CoA ⇌ 3-Hydroxy-2,6-dimethyl-5-methylene-heptanoyl-CoA  (cytosol)

3. trans-2-Methyl-5-isopropylhexa-2,5-dienoyl-CoA hydro-lyase (rxn04275), EC 4.2.1.17
   H2O + trans-2-Methyl-5-isopropylhexa-2,5-dienoyl-CoA ⇌ 3-Hydroxy-2,6-dimethyl-5-methylene-heptanoyl-CoA  (cytosol)

4. 4-isopropenyl-7-methyloxepan-2-one lactonohydrolase (rxn14136), EC 3.1.1.83
   H2O + (4S,7R)-4-Isopropenyl-7-methyl-2-oxo-oxepanone → (3S)-6-Hydroxy-3-isopropenyl-heptanoate  (cytosol)